Organism: Arabidopsis lyrata
Source: PlantRegMap
Method: promoter motif matches that lie in conserved elements or pass the FunTFBS conservation filter

Targets with a functional binding site (FunTFBS) (8):
472140, 481650, 490376, 492424, 904230, 932170, 937716, 941077

Targets with a motif in a conserved element (85):
928241, 897833, 327864, 937789, 496629, 929612, 473060, 922741, 471806, 497166, 495970, 944213, 906399, 475559, 894812, 342616, 936745, 347416, 472106, 941384, 916491, 475250, 927599, 892681, 473511,
484900, 477149, 919535, 939178, 905653, 473002, 477642, 931160, 887593, 334563, 951243, 937729, 934274, 493157, 932873, 315557, 948629, 354611, 475866, 338529, 932962, 488740, 933948, 326991, 895934,
939446, 907865, 940194, 331477, 331685, 492352, 485514, 486926, 936637, 338690, 495101, 941603, 929052, 943730, 943721, 904884, 483175, 487944, 932171, 341449, 941854, 938540, 935028, 914608, 919870,
949602, 473969, 920617, 920412, 478009, 489619, 355482, 331346, 946515, 940783

Regulon: 888921 targets
